Lysine biosynthesis in Photorhabdus thracensis
Subsystem of KBase model GCF_001010285.1, a genome-scale metabolic model of Photorhabdus thracensis. It holds 9 reactions and 6 genes.
The model file names no subsystems; reactions are grouped by the subsystem or pathway that their identifiers have in BiGG, VMH, KEGG or MetaCyc, so a group may be only a fragment of its pathway.

1. rxn03012, EC 3.5.99.-
   L-2-Amino-6-oxopimelate -> H2O + H+ + tetrahydrodipicolinate  (cytosol)

2. Succinyl-CoA:2,3,4,5-tetrahydropyridine-2,6-dicarboxylate N-succinyltransferase, EC 2.3.1.117
   H2O + Succinyl-CoA + tetrahydrodipicolinate <-> CoA + N-Succinyl-L-2-amino-6-oxopimelate  (cytosol)
   Genes: VY86_RS04445

3. N-Succinyl-L-2,6-diaminoheptanedioate:2-oxoglutarate amino-transferase, EC 2.6.1.17
   2-Oxoglutarate + N-Succinyl-L-2,6-diaminopimelate <-> L-Glutamate + N-Succinyl-L-2-amino-6-oxopimelate  (cytosol)
   Genes: VY86_RS06125

4. N-Succinyl-LL-2,6-diaminoheptanedioate amidohydrolase, EC 3.5.1.18
   H2O + N-Succinyl-L-2,6-diaminopimelate <-> Succinate + LL-2,6-Diaminopimelate  (cytosol)
   Genes: VY86_RS17915

5. LL-2,6-Diaminoheptanedioate 2-epimerase, EC 5.1.1.7
   LL-2,6-Diaminopimelate <-> meso-2,6-Diaminopimelate  (cytosol)
   Genes: VY86_RS06475

6. UDP-N-acetylmuramoyl-L-alanyl-D-glutamate:(L)-meso-2,6-diaminoheptanedioate gamma-ligase (ADP-forming), EC 6.3.2.13
   ATP + meso-2,6-Diaminopimelate + UDP-N-acetylmuramoyl-L-alanyl-D-glutamate -> ADP + Phosphate + H+ + UDP-N-acetylmuramoyl-L-alanyl-D-gamma-glutamyl-meso-2-6-diaminopimelate  (cytosol)
   Genes: VY86_RS14905

7. UDP-N-acetylmuramoyl-L-alanyl-D-glutamyl-meso-2,6-diaminoheptanedioate:D-alanyl-D-alanine ligase(ADP-forming), EC 6.3.2.10, 6.3.2.15
   ATP + Ala-Ala + UDP-N-acetylmuramoyl-L-alanyl-D-gamma-glutamyl-meso-2-6-diaminopimelate -> ADP + Phosphate + H+ + UDP-N-acetylmuramoyl-L-alanyl-D-glutamyl-6-carboxy-L-lysyl-D-alanyl- D-alanine  (cytosol)

8. meso-2,6-diaminoheptanedioate carboxy-lyase (L-lysine-forming), EC 4.1.1.20
   H+ + meso-2,6-Diaminopimelate -> CO2 + L-Lysine  (cytosol)
   Genes: VY86_RS11955

9. 2,3,4,5-Tetrahydrodipicolinate:NADP+ oxidoreductase, EC 1.3.1.26
   NADPH + H+ + Dihydrodipicolinate -> NADP + tetrahydrodipicolinate  (cytosol)

Genes: VY86_RS06475, VY86_RS14905, VY86_RS11955, VY86_RS06125, VY86_RS04445, VY86_RS17915